Organism: Sequoiadendron giganteum
Source: MapMan bin assignment (PLAZA 5.0)

Genes assigned to this bin (4):
SEGI_41155, SEGI_30382, SEGI_18061, SEGI_24250

MapMan bin: Chromatin organisation > nucleosome remodeling > SWI/SNF chromatin remodeling complexes > BAF-type modules > component BRD
Identifier: 12.4.1.2.2
Parent bin: Chromatin organisation > nucleosome remodeling > SWI/SNF chromatin remodeling complexes > BAF-type modules
